Selenocysteinyl-tRNA(Sec) biosynthesis in Pseudomonas bharatica CSV86

Class: Aminoacyl-tRNA biosynthesis. Proteins placed by automatic annotation (unreviewed entries).

Sub-pathway: L-seryl-tRNA(Sec) from L-serine and tRNA(Sec)
Step 1 of 1: serine--tRNA ligase (EC 6.1.1.11). Genes: serS (CSV86_007020, L1M3G4)
  tRNA(Sec) + L-serine + ATP = L-seryl-tRNA(Sec) + AMP + diphosphate + H(+) [RHEA:42580]
  tRNA(Ser) + L-serine + ATP = L-seryl-tRNA(Ser) + AMP + diphosphate + H(+) [RHEA:12292]
